# GnRH signaling pathway - Buteo buteo (common buzzard)
KEGG pathway bbut04912
Organism: Buteo buteo (common buzzard) (Eukaryotes > Animals > Birds > Accipitriformes)
Projected from a reference pathway through KEGG orthologs, so not all of it need apply to this organism.
Only part of this genome's gene assignments is listed here.
Class: Organismal Systems > Endocrine system

Interactions and regulation (reference wiring, genes placed by orthology)
- GNRH1/142039208 [GNRH] activates 142036966 [GNRHR]/142038447 [GNRHR].
- 142036966 [GNRHR]/142038447 [GNRHR] activates GNAS and GNA11/142027323 [GNAQ].
- GNAS activates ADCY1 group (ADCY1, ADCY2, ADCY3, ADCY5, ADCY6, ADCY7, ADCY8, ADCY9).
- ADCY1 group is linked to PRKACB/142029950 [PKA] via 3',5'-Cyclic AMP.
- PRKACB/142029950 [PKA] activates ATF4 by phosphorylation.
- GNA11/142027323 [GNAQ] activates PLCB1 group (PLCB1, PLCB4, PLCB2, PLCB3).
- PLCB1 group is linked to ITPR1/ITPR2/ITPR3 via D-myo-Inositol 1,4,5-trisphosphate.
- PLCB1 group is linked to PRKCA/PRKCB/PRKCD via Diacylglycerol.
- ITPR1/ITPR2/ITPR3 is linked to CALM3 group (CALM3, CALM1, CALM2, CALML4, 142030520 [CALM]) via Calcium cation.
- CALM3 group activates CAMK2G group (CAMK2G, CAMK2D, CAMK2B, CAMK2A).
- PRKCA/PRKCB/PRKCD acts indirectly on MAP3K2 group (MAP3K2, MAP3K3, MAP3K4, 142038778 [MAP3K3]), MAPK7, PLA2G4C group (PLA2G4C, 142032239 [PLA2G4], 142032241 [PLA2G4], 142032243 [PLA2G4]), PLD1, SRC, PTK2B and MMP14.
- PRKCA/PRKCB/PRKCD activates RAF1 by phosphorylation.
- MAP3K2 group activates MAP2K3/MAP2K6 by phosphorylation.
- MAP2K3/MAP2K6 activates MAPK12 group (MAPK12, MAPK11, MAPK13, MAPK14) by phosphorylation.
- MMP14 binds MMP2.
- MMP2 activates HBEGF.
- HBEGF activates EGFR.
- EGFR activates GRB2.
- GRB2 activates SOS2/SOS1.
- SOS2/SOS1 activates HRAS/KRAS/NRAS.
- HRAS/KRAS/NRAS activates RAF1.
- RAF1 activates MAP2K1/MAP2K2 by phosphorylation.
- MAP2K1/MAP2K2 activates MAPK1 by phosphorylation.
- SRC acts indirectly on CDC42.
- SRC activates EGFR by phosphorylation.
- SRC indirectly activates HRAS/KRAS/NRAS.
- MAP2K4/MAP2K7 activates MAPK8/MAPK9/142033781 [JNK] by phosphorylation.
- MAPK8/MAPK9/142033781 [JNK] activates JUN by phosphorylation.

Genes
- PLD1 (142032595): phospholipase D1 isoform X1 [K01115; EC 3.1.4.4]
- MMP2 (142036744): matrix metalloproteinase-2 (gelatinase A) [K01398; EC 3.4.24.24]
- CALM3 (142026541): calmodulin [K02183]
- 142030520: calmodulin [K02183]
- CALM1 (142032004): calmodulin [K02183]
- CALM2 (142037991): calmodulin [K02183]
- CALML4 (142038452): calmodulin [K02183]
- PRKCA (142038668): protein kinase C alpha type isoform X1 [K02677; EC 2.7.11.13]
- HRAS (142040231): GTPase HRas [K02833]
- SOS2 (142031778): son of sevenless [K03099]
- SOS1 (142039886): son of sevenless [K03099]
- 142036966: gonadotropin-releasing hormone II receptor-like [K04280]
- 142038447: gonadotropin-releasing hormone II receptor-like [K04280]
- 142029950: protein kinase A [K04345; EC 2.7.11.11]
- PRKACB (142036105): protein kinase A [K04345; EC 2.7.11.11]
- EGFR (142043448): epidermal growth factor receptor isoform X1 [K04361; EC 2.7.10.1]
- GRB2 (142038772): growth factor receptor-bound protein 2 [K04364]
- RAF1 (142042785): RAF proto-oncogene serine/threonine-protein kinase isoform X1 [K04366; EC 2.7.11.1]
- MAP2K1 (142038822): dual specificity mitogen-activated protein kinase kinase 1 isoform X1 [K04368; EC 2.7.12.2]
- MAP2K2 (142035723): dual specificity mitogen-activated protein kinase kinase 2 isoform X1 [K04369; EC 2.7.12.2]
- MAPK1 (142037300): mitogen-activated protein kinase 1 [K04371; EC 2.7.11.24]
- ATF4 (142042251): cyclic AMP-dependent transcription factor ATF-4 [K04374]
- CDC42 (142031011): cell division control protein 42 homolog [K04393]
- MAP3K2 (142031382): mitogen-activated protein kinase kinase kinase 2 [K04420; EC 2.7.11.25]
- MAP3K3 (142034650): mitogen-activated protein kinase kinase kinase 3 [K04421; EC 2.7.11.25]
- 142038778: mitogen-activated protein kinase kinase kinase 3 [K04421; EC 2.7.11.25]
- MAP3K4 (142034563): mitogen-activated protein kinase kinase kinase 4 [K04428; EC 2.7.11.25]
- MAP2K4 (142038904): mitogen-activated protein kinase kinase 4 [K04430; EC 2.7.12.2]
- MAP2K7 (142029951): mitogen-activated protein kinase kinase 7 [K04431; EC 2.7.12.2]
- MAP2K3 (142045335): mitogen-activated protein kinase kinase 3 [K04432; EC 2.7.12.2]
- MAP2K6 (142038652): mitogen-activated protein kinase kinase 6 [K04433; EC 2.7.12.2]
- MAPK8 (142030202): mitogen-activated protein kinase 8 isoform X1 [K04440; EC 2.7.11.24]
- 142033781: mitogen-activated protein kinase 8/9/10 (c-Jun N-terminal kinase) [K04440; EC 2.7.11.24]
- MAPK9 (142044440): mitogen-activated protein kinase 9 isoform X1 [K04440; EC 2.7.11.24]
- MAPK12 (142029835): p38 MAP kinase [K04441; EC 2.7.11.24]
- MAPK11 (142029836): p38 MAP kinase [K04441; EC 2.7.11.24]
- MAPK13 (142043856): p38 MAP kinase [K04441; EC 2.7.11.24]
- MAPK14 (142043857): p38 MAP kinase [K04441; EC 2.7.11.24]
- JUN (142035273): transcription factor Jun [K04448]
- MAPK7 (142026051): mitogen-activated protein kinase 7 [K04464; EC 2.7.11.24]
- CAMK2G (142030145): calcium/calmodulin-dependent protein kinase (CaM kinase) II [K04515; EC 2.7.11.17]
- CAMK2D (142035641): calcium/calmodulin-dependent protein kinase (CaM kinase) II [K04515; EC 2.7.11.17]
- CAMK2B (142038368): calcium/calmodulin-dependent protein kinase (CaM kinase) II [K04515; EC 2.7.11.17]
- CAMK2A (142044492): calcium/calmodulin-dependent protein kinase (CaM kinase) II [K04515; EC 2.7.11.17]
- GNAS (142026808): guanine nucleotide-binding protein G(s) subunit alpha [K04632]
- 142027323: guanine nucleotide-binding protein G(q) subunit alpha [K04634]
- GNA11 (142035547): guanine nucleotide-binding protein subunit alpha-11 [K04635]
- CACNA1C (142041933): voltage-dependent calcium channel L type alpha-1C [K04850]
- CACNA1D (142042961): voltage-dependent calcium channel L type alpha-1D [K04851]
- CACNA1F (142028401): voltage-dependent calcium channel L type alpha-1F [K04853]
- CACNA1S (142043862): voltage-dependent calcium channel L type alpha-1S [K04857]
- ITPR1 (142042796): inositol 1,4,5-trisphosphate-gated calcium channel ITPR1 isoform X1 [K04958]
- ITPR2 (142042048): inositol 1,4,5-trisphosphate-gated calcium channel ITPR2 isoform X1 [K04959]
- ITPR3 (142043430): inositol 1,4,5-trisphosphate-gated calcium channel ITPR3 [K04960]
- GNRH1 (142038285): gonadotropin-releasing hormone [K05252]
- 142039208: gonadotropin-releasing hormone [K05252]
- SRC (142025649): proto-oncogene tyrosine-protein kinase Src isoform X1 [K05704; EC 2.7.10.2]
- PLCB1 (142034356): phosphatidylinositol phospholipase C, beta [K05858; EC 3.1.4.11]
- PLCB4 (142034357): phosphatidylinositol phospholipase C, beta [K05858; EC 3.1.4.11]
- PLCB2 (142040506): phosphatidylinositol phospholipase C, beta [K05858; EC 3.1.4.11]
- PLCB3 (142045706): phosphatidylinositol phospholipase C, beta [K05858; EC 3.1.4.11]
- PTK2B (142040724): focal adhesion kinase 2 [K05871; EC 2.7.10.2]
- PRKCD (142042628): novel protein kinase C delta type [K06068; EC 2.7.11.13]
- MMP14 (142025850): matrix metalloproteinase-14 (membrane-inserted) [K07763; EC 3.4.24.80]
- KRAS (142042037): GTPase KRas isoform X1 [K07827]
- NRAS (142043691): GTPase NRas isoform X1 [K07828]
- ADCY1 (142042326): adenylate cyclase 1 [K08041; EC 4.6.1.1]
- ADCY2 (142042503): adenylate cyclase 2 [K08042; EC 4.6.1.1]
- ADCY3 (142040731): adenylate cyclase 3 [K08043; EC 4.6.1.1]
- ADCY5 (142031408): adenylate cyclase 5 [K08045; EC 4.6.1.1]
- ADCY6 (142040986): adenylate cyclase 6 [K08046; EC 4.6.1.1]
- ADCY7 (142036717): adenylate cyclase 7 [K08047; EC 4.6.1.1]
- ADCY8 (142029314): adenylate cyclase 8 [K08048; EC 4.6.1.1]
- ADCY9 (142045574): adenylate cyclase 9 [K08049; EC 4.6.1.1]
- CGA (142039734): glycoprotein hormones alpha chain [K08522]
- HBEGF (142044348): heparin-binding EGF-like growth factor [K08523]
- 142032239: cytosolic phospholipase A2 epsilon-like [K16342; EC 3.1.1.4]
- 142032241: cytosolic phospholipase A2 epsilon-like [K16342; EC 3.1.1.4]
- 142032243: cytosolic phospholipase A2 epsilon-like [K16342; EC 3.1.1.4]
- PLA2G4C (142034581): LOW QUALITY PROTEIN: cytosolic phospholipase A2 gamma [K16342; EC 3.1.1.4]
- PRKCB (142045152): protein kinase C beta type isoform X1 [K19662; EC 2.7.11.13]
